Organism: Schizosaccharomyces cryophilus OY26. Proteins placed by automatic annotation (unreviewed entries).

Member: glutamate synthase (NADH) (EC 1.4.1.14). Genes: SPOG_00458 (S9VWK3)
  2 L-glutamate + NAD(+) = L-glutamine + 2-oxoglutarate + NADH + H(+) [RHEA:13753]

Pathway: nitrogen metabolism (energy metabolism) in Schizosaccharomyces cryophilus OY26.
